Organism: Cardamine hirsuta
Source: MapMan bin assignment (PLAZA 5.0)

Genes assigned to this bin (20):
CARHR016910, CARHR041220, CARHR044000, CARHR072920, CARHR087210, CARHR089410, CARHR096700, CARHR101610, CARHR118780, CARHR128750, CARHR130640, CARHR140050, CARHR148960, CARHR149890, CARHR162760, CARHR173570, CARHR209660, CARHR262070, CARHR269280, CARHR271950

MapMan bin: Protein modification > phosphorylation > AGC protein kinase superfamily > protein kinase (AGC-VIII)
Identifier: 18.4.6.5
Parent bin: Protein modification > phosphorylation > AGC protein kinase superfamily
